# Phytohormone action > abscisic acid > biosynthesis > xanthoxin oxidase molybdopterin sulfurase (ABA3)

Organism: Olea europaea
Source: MapMan bin assignment (PLAZA 5.0)

Genes assigned to this bin (1):
- Oeu036617.1

Identifier: 11.1.1.6
Parent bin: Phytohormone action > abscisic acid > biosynthesis
